Pathway: Monobactam biosynthesis - Mesorhizobium jarvisii
KEGG pathway mjr00261
Organism: Mesorhizobium jarvisii (Prokaryotes > Bacteria > Alphaproteobacteria > Mesorhizobium)
The steps and any description are KEGG's general ones. This genome's genes are matched to them by orthology.
Class: Metabolism > Biosynthesis of other secondary metabolites

[Reactions]
- L-Aspartate => 4-Phospho-L-aspartate. ATP + L-Aspartate <=> ADP + 4-Phospho-L-aspartate (R00480, EC 2.7.2.4). Catalysed by aspartate kinase: EB229_08450.
- Sulfate => Adenylyl sulfate. ATP + Sulfate <=> Diphosphate + Adenylyl sulfate (R00529, EC 2.7.7.4). Catalysed by bifunctional enzyme CysN/CysC: cysN (EB229_28400); sulfate adenylyltransferase subunit 2: cysD (EB229_28405).
- Pyruvate + L-Aspartate 4-semialdehyde => (2S,4S)-4-Hydroxy-2,3,4,5-tetrahydrodipicolinate. L-Aspartate 4-semialdehyde + Pyruvate <=> (2S,4S)-4-Hydroxy-2,3,4,5-tetrahydrodipicolinate + H2O (R10147, EC 4.3.3.7). Catalysed by 4-hydroxy-tetrahydrodipicolinate synthase: EB229_27695, EB229_30800, EB229_31395.
- (2S,4S)-4-Hydroxy-2,3,4,5-tetrahydrodipicolinate => 2,3,4,5-Tetrahydrodipicolinate. 2,3,4,5-Tetrahydrodipicolinate + NAD+ + H2O <=> (2S,4S)-4-Hydroxy-2,3,4,5-tetrahydrodipicolinate + NADH + H+ (R04198, EC 1.17.1.8). Catalysed by 4-hydroxy-tetrahydrodipicolinate reductase: EB229_03835, EB229_26920.
- (2S,4S)-4-Hydroxy-2,3,4,5-tetrahydrodipicolinate => 2,3,4,5-Tetrahydrodipicolinate. 2,3,4,5-Tetrahydrodipicolinate + NADP+ + H2O <=> (2S,4S)-4-Hydroxy-2,3,4,5-tetrahydrodipicolinate + NADPH + H+ (R04199, EC 1.17.1.8). Catalysed by 4-hydroxy-tetrahydrodipicolinate reductase: EB229_03835, EB229_26920.

[Other genes on the map]
- EB229_04880: aspartate-semialdehyde dehydrogenase [K00133; EC 1.2.1.11]
